Organism: Coffea canephora
Source: MapMan bin assignment (PLAZA 5.0)

Genes assigned to this bin (5):
Cc08_g01180, Cc10_g02380, Cc06_g18200, Cc02_g30100, Cc06_g11480

MapMan bin: Phytohormone action > cytokinin > conjugation and degradation > cytokinin dehydrogenase
Identifier: 11.4.3.2
Parent bin: Phytohormone action > cytokinin > conjugation and degradation
